A KEGG organism pathway
Organism: Paraburkholderia sprentiae (Prokaryotes > Bacteria > Betaproteobacteria > Paraburkholderia)
Derived from the reference map by orthology, which does not show that the pathway is active here.

## Genes
  rpoB (BJG93_13975): DNA-directed RNA polymerase subunit beta [K03043; EC 2.7.7.6]
  rpoC (BJG93_13980): DNA-directed RNA polymerase subunit beta' [K03046; EC 2.7.7.6]
  rpoA (BJG93_14145): DNA-directed RNA polymerase subunit alpha [K03040; EC 2.7.7.6]
  rpoZ (BJG93_00825): DNA-directed RNA polymerase subunit omega [K03060; EC 2.7.7.6]

This pathway is RNA polymerase - Paraburkholderia sprentiae.
KEGG pathway pspw03020
Class: Genetic Information Processing > Transcription
